Dimethylallyl diphosphate biosynthesis in Theobroma cacao

Class: Isoprenoid biosynthesis. Proteins placed by automatic annotation (unreviewed entries).

Sub-pathway: dimethylallyl diphosphate from isopentenyl diphosphate
Step 1 of 1: isopentenyl-diphosphate Delta-isomerase (EC 5.3.3.2). Genes: TCM_025188 (A0A061F5M0)
  isopentenyl diphosphate = dimethylallyl diphosphate [RHEA:23284]
